Pathway: Glycerophospholipid metabolism - Comamonas squillarum
KEGG pathway csqu00564
Organism: Comamonas squillarum (Prokaryotes > Bacteria > Betaproteobacteria > Comamonas)
Genes are placed on KEGG's reference pathway by orthology. The organism may not use every step.
Only part of this genome's gene assignments is listed here.
Class: Metabolism > Lipid metabolism

[Phosphatidylethanolamine (PE) biosynthesis, PA => PS => PE (module M00093, complete in this genome)]
1) Phosphatidate => CDP-diacylglycerol. Reaction R01799.
2) CDP-diacylglycerol => Phosphatidylserine. CDP-diacylglycerol + L-Serine <=> CMP + Phosphatidylserine (R01800, EC 2.7.8.8). Catalysed by CDP-diacylglycerol---serine O-phosphatidyltransferase: pssA (N4T19_00825), pssA (N4T19_12525).
3) Phosphatidylserine => Phosphatidylethanolamine. Phosphatidylserine <=> Phosphatidylethanolamine + CO2 (R02055, EC 4.1.1.65). Catalysed by phosphatidylserine decarboxylase: asd (N4T19_05310).

[Further reactions]
sn-Glycero-3-phosphocholine => sn-Glycerol 3-phosphate + Choline. sn-Glycero-3-phosphocholine + H2O <=> Choline + sn-Glycerol 3-phosphate (R01030, EC 3.1.4.46). Catalysed by glycerophosphoryl diester phosphodiesterase: N4T19_00080, N4T19_15860.
sn-Glycerol 3-phosphate => 1-Acyl-sn-glycerol 3-phosphate. Acyl phosphate + sn-Glycerol 3-phosphate <=> 1-Acyl-sn-glycerol 3-phosphate + Orthophosphate (R12241, EC 2.3.1.275). Catalysed by acyl phosphate:glycerol-3-phosphate acyltransferase: plsY (N4T19_02745).
Ethanolamine <=> Acetaldehyde. Ethanolamine <=> Acetaldehyde + Ammonia (R00749, EC 4.3.1.7). Catalysed by ethanolamine ammonia-lyase small subunit: eutC (N4T19_19390).
sn-Glycero-3-phosphoethanolamine => Ethanolamine + sn-Glycerol 3-phosphate. sn-Glycero-3-phosphoethanolamine + H2O <=> Ethanolamine + sn-Glycerol 3-phosphate (R01470, EC 3.1.4.46). Catalysed by glycerophosphoryl diester phosphodiesterase: N4T19_00080, N4T19_15860.
CDP-diacylglycerol => Phosphatidylglycerophosphate. CDP-diacylglycerol + sn-Glycerol 3-phosphate <=> CMP + Phosphatidylglycerophosphate (R01801, EC 2.7.8.5). Catalysed by CDP-diacylglycerol---glycerol-3-phosphate 3-phosphatidyltransferase: pgsA (N4T19_23025).
Phosphatidylglycerophosphate => Phosphatidylglycerol. Phosphatidylglycerophosphate + H2O <=> Phosphatidylglycerol + Orthophosphate (R02029, EC 3.1.3.27). Catalysed by phosphatidylglycerophosphatase A: N4T19_13650.
Phosphatidylglycerol => Cardiolipin. 2 Phosphatidylglycerol <=> Cardiolipin + Glycerol (R07390, EC 2.7.8.-). Catalysed by cardiolipin synthase A/B: cls (N4T19_05225).

[Modules complete in this genome]
Phosphatidylethanolamine (PE) biosynthesis, PA => PS => PE (M00093)
